One subsystem of EMBL GEMs Acinetobacter brisouii CIP 110357, a genome-scale metabolic model of Acinetobacter brisouii CIP 110357: 129 reactions and 106 genes.
The model file names no subsystems; reactions are grouped by the subsystem or pathway that their identifiers have in BiGG, VMH, KEGG or MetaCyc, so a group may be only a fragment of its pathway.

reaction | equation | compartment | EC | gene rule | PMID
4-aminobenzoate synthase | 4-amino-4-deoxychorismate -> 4-Aminobenzoate + H+ + Pyruvate | cytosol | 4.1.3.38 | pabC [WP_004900757_1] or mltG [WP_004900759_1] | -
Dihydropteroate synthase | 4-Aminobenzoate + 6-hydroxymethyl-dihydropterin pyrophosphate -> Dihydropteroate + Diphosphate | cytosol | 2.5.1.15 | folP [WP_004903591_1] | -
Dihydrofolate synthase | ATP + Dihydropteroate + L-Glutamate -> ADP + 7,8-Dihydrofolate + H+ + Phosphate | cytosol | 6.3.2.17 | folC [WP_035365738_1] | -
Dihydrofolate reductase | 7,8-Dihydrofolate + H+ + Nicotinamide adenine dinucleotide phosphate - reduced <-> Nicotinamide adenine dinucleotide phosphate + 5,6,7,8-Tetrahydrofolate | cytosol | 1.5.1.3 | P255_RS02340 [WP_004903240_1] | -
1-deoxy-D-xylulose 5-phosphate synthase | Glyceraldehyde 3-phosphate + H+ + Pyruvate -> CO2 + 1-deoxy-D-xylulose 5-phosphate | cytosol | 2.2.1.7 | dxs [WP_004903108_1] | -
1-deoxy-D-xylulose reductoisomerase | 1-deoxy-D-xylulose 5-phosphate + H+ + Nicotinamide adenine dinucleotide phosphate - reduced -> 2-C-methyl-D-erythritol 4-phosphate + Nicotinamide adenine dinucleotide phosphate | cytosol | 1.1.1.267 | ispC [WP_004904911_1] | -
2-C-methyl-D-erythritol 4-phosphate cytidylyltransferase | 2-C-methyl-D-erythritol 4-phosphate + CTP + H+ -> 4-(cytidine 5'-diphospho)-2-C-methyl-D-erythritol + Diphosphate | cytosol | 2.7.7.60 | ispD [WP_004900512_1] | -
4-(cytidine 5'-diphospho)-2-C-methyl-D-erythritol kinase | 4-(cytidine 5'-diphospho)-2-C-methyl-D-erythritol + ATP -> 2-phospho-4-(cytidine 5'-diphospho)-2-C-methyl-D-erythritol + ADP + H+ | cytosol | 2.7.1.148 | ispE [WP_004899996_1] | -
2-C-methyl-D-erythritol 2,4-cyclodiphosphate synthase | 2-phospho-4-(cytidine 5'-diphospho)-2-C-methyl-D-erythritol -> 2-C-methyl-D-erythritol 2,4-cyclodiphosphate + CMP | cytosol | 4.6.1.12 | ispF [WP_004900517_1] | -
2C-methyl-D-erythritol 2,4 cyclodiphosphate dehydratase | 2-C-methyl-D-erythritol 2,4-cyclodiphosphate + Nicotinamide adenine dinucleotide - reduced -> 1-hydroxy-2-methyl-2-(E)-butenyl 4-diphosphate + H2O + Nicotinamide adenine dinucleotide | cytosol | - | ispG [WP_004902243_1] | -
1-hydroxy-2-methyl-2-(E)-butenyl 4-diphosphate reductase (dmpp) | H+ + 1-hydroxy-2-methyl-2-(E)-butenyl 4-diphosphate + Nicotinamide adenine dinucleotide - reduced -> Dimethylallyl diphosphate + H2O + Nicotinamide adenine dinucleotide | cytosol | 1.17.1.2 | rpsA [WP_004901308_1] | -
Dimethylallyltranstransferase | Dimethylallyl diphosphate + Isopentenyl diphosphate -> Geranyl diphosphate + Diphosphate | cytosol | 2.5.1.1 | P255_RS09495 [WP_004899898_1] | -
Geranyltranstransferase | Geranyl diphosphate + Isopentenyl diphosphate -> Farnesyl diphosphate + Diphosphate | cytosol | 2.5.1.10 | P255_RS09495 [WP_004899898_1] | -
Heme O synthase | Farnesyl diphosphate + H2O + Protoheme -> Heme O + Diphosphate | cytosol | 2.5.1.- | cyoE [WP_004903908_1] | -
Octaprenyl pyrophosphate synthase | Farnesyl diphosphate + 5 Isopentenyl diphosphate -> All-trans-Octaprenyl diphosphate + 5 Diphosphate | cytosol | 2.5.1.90 | sdsA [WP_004751041_1] | -
1,4-dihydroxy-2-naphthoate octaprenyltransferase | 1,4-Dihydroxy-2-naphthoate + All-trans-Octaprenyl diphosphate -> 2-Demethylmenaquinone 8 + CO2 + H+ + Diphosphate | cytosol | - | - | -
S-adenosylmethione:2-demethylmenaquinone methyltransferase | 2-Demethylmenaquinone 8 + S-Adenosyl-L-methionine -> S-Adenosyl-L-homocysteine + H+ + Menaquinone 8 | cytosol | - | rraA [WP_004751805_1] or ubiE [WP_004899087_1] | -
L-aspartate oxidase | L-Aspartate + Menaquinone 8 -> H+ + Iminoaspartate + Menaquinol 8 | cytosol | - | nadB [WP_004901780_1] | -
Quinolinate synthase | Dihydroxyacetone phosphate + Iminoaspartate -> 2 H2O + Phosphate + Quinolinate | cytosol | 2.5.1.72 | nadA [WP_081402002_1] | -
Nicotinate-nucleotide diphosphorylase (carboxylating) | 2 H+ + 5-Phospho-alpha-D-ribose 1-diphosphate + Quinolinate -> CO2 + Nicotinate D-ribonucleotide + Diphosphate | cytosol | 2.4.2.19 | nadC [WP_004901787_1] | -
Hydroxybenzoate octaprenyltransferase | 4-Hydroxybenzoate + All-trans-Octaprenyl diphosphate -> 3-Octaprenyl-4-hydroxybenzoate + Diphosphate | cytosol | 2.5.1.39 | ubiA [WP_004901555_1] | -
Octaprenyl-hydroxybenzoate decarboxylase | 3-Octaprenyl-4-hydroxybenzoate + H+ -> 2-Octaprenylphenol + CO2 | cytosol | 4.1.1.98 | - | -
2-Octaprenylphenol hydroxylase | 2-Octaprenylphenol + 0.5 O2 -> 2-Octaprenyl-6-hydroxyphenol | cytosol | - | P255_RS00925 [WP_004899083_1] | -
Undecaprenyl diphosphate synthase | Farnesyl diphosphate + 8 Isopentenyl diphosphate -> 8 Diphosphate + Undecaprenyl diphosphate | cytosol | 2.5.1, 2.5.1.31, 2.5.1. | uppS [WP_004904908_1] | -
1-hydroxy-2-methyl-2-(E)-butenyl 4-diphosphate reductase (ipdp) | H+ + 1-hydroxy-2-methyl-2-(E)-butenyl 4-diphosphate + Nicotinamide adenine dinucleotide - reduced -> H2O + Isopentenyl diphosphate + Nicotinamide adenine dinucleotide | cytosol | 1.17.1.2 | ispH [WP_004899130_1] or rpsA [WP_004901308_1] | -
Pyridoxine 5'-phosphate synthase | 1-deoxy-D-xylulose 5-phosphate + Nicotinamide adenine dinucleotide + O-Phospho-4-hydroxy-L-threonine -> CO2 + H+ + 2 H2O + Nicotinamide adenine dinucleotide - reduced + Pyridoxine 5'-phosphate + Phosphate | cytosol | - | pdxJ [WP_004900796_1] and pdxA [WP_004902061_1] | -
Pyridoxine 5'-phosphate oxidase | O2 + Pyridoxine 5'-phosphate -> Hydrogen peroxide + Pyridoxal 5'-phosphate | cytosol | 1.4.3.5 | pdxH [WP_035365579_1] | -
D-alanine transaminase | D-Alanine + Pyridoxal 5'-phosphate -> Pyridoxamine 5'-phosphate + Pyruvate | cytosol | - | glyA [WP_004903805_1] | -
Hypothetical enyme | H2O + Pyridoxamine 5'-phosphate -> Phosphate + Pyridoxamine | cytosol | 3.1.3.74 | - | -
Pyridoxamine 5'-phosphate oxidase | H2O + O2 + Pyridoxamine 5'-phosphate -> Hydrogen peroxide + Ammonium + Pyridoxal 5'-phosphate | cytosol | 1.4.3.5 | pdxH [WP_035365579_1] | -
Alanine transaminase | L-Alanine + Pyridoxal 5'-phosphate -> Pyridoxamine 5'-phosphate + Pyruvate | cytosol | - | glyA [WP_004903805_1] | -
Thiazole phosphate synthesis | ATP + Dehydroglycine + 1-deoxy-D-xylulose 5-phosphate + H+ + IscS with bound sulfur + Nicotinamide adenine dinucleotide phosphate - reduced -> 4-Methyl-5-(2-phosphoethyl)-thiazole + AMP + CO2 + 2 H2O + IscS sulfur acceptor protein + Nicotinamide adenine dinucleotide phosphate + Diphosphate | cytosol | - | - | -
Thiamine-phosphate diphosphorylase | 2-Methyl-4-amino-5-hydroxymethylpyrimidine diphosphate + 4-Methyl-5-(2-phosphoethyl)-thiazole + H+ -> Diphosphate + Thiamin monophosphate | cytosol | 2.5.1.3 | thiE [WP_004900101_1] | -
Thiamine-phosphate kinase | ATP + Thiamin monophosphate -> ADP + Thiamine diphosphate | cytosol | 2.7.4.16 | thiL [WP_004902822_1] | -
Thiamin pyrophosphatase | H2O + Thiamine diphosphate -> H+ + Phosphate + Thiamin monophosphate | cytosol | 3.6.1.15 | WP_035365131.1 | -
Acidphosphatase | 2 H2O + Thiamine diphosphate -> H+ + 2 Phosphate + Thiamin | cytosol | 3.1.3.2 | - | -
ISC Cysteine desulfuration | L-Cysteine + IscS sulfur acceptor protein -> L-Alanine + IscS with bound sulfur | cytosol | - | P255_RS07250 [WP_004900899_1] | -
ISC [2Fe-2S] regeneration | [2Fe-1S] desulfurated iron-sulfur cluster + IscS with bound sulfur + IscU scaffold protein -> 4 H+ + IscS sulfur acceptor protein + IscU with bound [2Fe-2S] cluster | cytosol | - | iscU [WP_004751839_1] and P255_RS07250 [WP_004900899_1] | -
ISC [2Fe-2S] Synthesis II | Flavin adenine dinucleotide reduced + 2 Fe2+ + 2 IscS with bound sulfur + IscU with bound [2Fe-2S] cluster -> Flavin adenine dinucleotide oxidized + 6 H+ + 2 IscS sulfur acceptor protein + IscU with two bound [2Fe-2S] clusters | cytosol | - | - | -
ISC [4Fe-4S] Reduction | Flavin adenine dinucleotide reduced + 2 H+ + IscU with two bound [2Fe-2S] clusters -> Flavin adenine dinucleotide oxidized + IscU with bound [4Fe-4S] cluster | cytosol | - | iscU [WP_004751839_1] | -
ISC [4Fe-4S] Transfer | 4 H+ + IscU with bound [4Fe-4S] cluster -> [4Fe-4S] iron-sulfur cluster + IscU scaffold protein | cytosol | - | iscU [WP_004751839_1] and iscA [WP_004900896_1] | -
Lipoate synthase | [4Fe-4S] iron-sulfur cluster + 2 S-Adenosyl-L-methionine + H+ + Nicotinamide adenine dinucleotide + Octanoate (protein bound) -> [2Fe-2S] iron-sulfur cluster + 2 5'-Deoxyadenosine + 2 Fe2+ + Lipoate (protein bound) + 2 L-Methionine + Nicotinamide adenine dinucleotide - reduced | cytosol | - | lipA [WP_004900111_1] | -
Biotin synthase | [2Fe-2S] iron-sulfur cluster + S-Adenosyl-L-methionine + Dethiobiotin -> [2Fe-1S] desulfurated iron-sulfur cluster + Biotin + 5'-Deoxyadenosine + H+ + L-Methionine | cytosol | - | bioB [WP_004898233_1] | -
Biotin synthase | Dethiobiotin + 2 Sulfur <-> Biotin + Hydrogen sulfide | cytosol | 2.8.1.6 | - | -
5'-deoxyadenosine nuclosidase | 5'-Deoxyadenosine + H2O -> 5'-deoxyribose + Adenine | cytosol | - | WP_004902904.1 | -
Ferrochelatase | Fe2+ + Protoporphyrin -> 2 H+ + Protoheme | cytosol | 4.99.1.1 | hemH [WP_004902330_1] | -
Sirohydrochlorin ferrochelatase | Fe2+ + Sirohydrochlorin -> 3 H+ + Siroheme | cytosol | 4.99.1.4 | cysG [WP_004899956_1] | -
ISC [2Fe-2S] Transfer | 4 H+ + IscU with bound [2Fe-2S] cluster -> [2Fe-2S] iron-sulfur cluster + IscU scaffold protein | cytosol | - | iscU [WP_004751839_1] and iscA [WP_004900896_1] | -
S-adenosylmethione:2-demthylmenaquinole methyltransferase (menaquinone 8) | 2-Demethylmenaquinol 8 + S-Adenosyl-L-methionine -> S-Adenosyl-L-homocysteine + H+ + Menaquinol 8 | cytosol | 2.1.1.163 | ubiE [WP_004899087_1] or P255_RS10310 [WP_004901886_1] | -
4-amino-2-methyl-5-phosphomethylpyrimidine synthetase | 5-amino-1-(5-phospho-D-ribosyl)imidazole + H2O + Nicotinamide adenine dinucleotide -> 4-Amino-2-methyl-5-phosphomethylpyrimidine + 2 Formate + 3 H+ + Nicotinamide adenine dinucleotide - reduced | cytosol | - | thiC [WP_004902535_1] | -
Phosphomethylpyrimidine kinase | 4-Amino-2-methyl-5-phosphomethylpyrimidine + ATP -> 2-Methyl-4-amino-5-hydroxymethylpyrimidine diphosphate + ADP | cytosol | 2.7.4.7 | thiE [WP_004900101_1] or P255_RS10575 [WP_004901985_1] | -
2-Methyl-4-amino-5-hydroxymethylpyrimidine diphosphatase | 2-Methyl-4-amino-5-hydroxymethylpyrimidine diphosphate + H2O -> 4-Amino-2-methyl-5-phosphomethylpyrimidine + H+ + Phosphate | cytosol | - | WP_035365131.1 | -
Aspartate 1-decarboxylase | L-Aspartate + H+ -> Beta-Alanine + CO2 | cytosol | 4.1.1.15 | panD [WP_004899985_1] or P255_RS03690 [WP_004903700_1] | -
Pantothenate synthase | Beta-Alanine + ATP + (R)-Pantoate -> AMP + H+ + (R)-Pantothenate + Diphosphate | cytosol | 6.3.2.1 | panC [WP_004903436_1] | -
Pantothenate kinase | ATP + (R)-Pantothenate -> D-4'-Phosphopantothenate + ADP + H+ | cytosol | 2.7.1.33 | P255_RS10095 [WP_004901807_1] | -
Phosphopantothenate-cysteine ligase | D-4'-Phosphopantothenate + CTP + L-Cysteine -> N-((R)-4-Phosphopantothenoyl)-L-cysteine + CMP + H+ + Diphosphate | cytosol | 6.3.2.5 | coaBC [WP_004903079_1] | -
Phosphopantothenoylcysteine decarboxylase | N-((R)-4-Phosphopantothenoyl)-L-cysteine + H+ -> CO2 + Pantetheine 4'-phosphate | cytosol | 4.1.1.36 | coaBC [WP_004903079_1] | -
Pantetheine-phosphate adenylyltransferase | ATP + H+ + Pantetheine 4'-phosphate -> Dephospho-CoA + Diphosphate | cytosol | 2.7.7.3 | coaD [WP_004900045_1] | -
Dephospho-CoA kinase | ATP + Dephospho-CoA -> ADP + Coenzyme A + H+ | cytosol | 2.7.1.24 | coaE [WP_004902433_1] | -
L-aspartate oxidase | L-Aspartate + Ubiquinone-8 -> H+ + Iminoaspartate + Ubiquinol-8 | cytosol | - | nadB [WP_004901780_1] | -
L-aspartate oxidase | L-Aspartate + Fumarate -> H+ + Iminoaspartate + Succinate | cytosol | 1.5.99 | nadB [WP_004901780_1] | -
L-aspartate oxidase | L-Aspartate + O2 -> H+ + Hydrogen peroxide + Iminoaspartate | cytosol | 1.4.3.16 | nadB [WP_004901780_1] | -
Biotin synthase (ala-L producing) | L-Cysteine + Dethiobiotin -> L-Alanine + Biotin + 2 H+ | cytosol | - | bioB [WP_004898233_1] | -
Biotin synthase | S-Adenosyl-L-methionine + Dethiobiotin + Sulfur -> Biotin + 5'-Deoxyadenosine + H+ + L-Methionine | cytosol | 2.8.1.6 | bioB [WP_004898233_1] | -
3,4-Dihydroxy-2-butanone-4-phosphate synthase | D-Ribulose 5-phosphate -> 3,4-dihydroxy-2-butanone 4-phosphate + Formate + H+ | cytosol | 4.1.99.12 | ribB [WP_004751085_1] or ribA [WP_004898313_1] or ribBA [WP_004902820_1] | -
Riboflavin synthase | 4-(1-D-Ribitylamino)-5-aminouracil + 3,4-dihydroxy-2-butanone 4-phosphate -> 6,7-Dimethyl-8-(1-D-ribityl)lumazine + 2 H2O + Phosphate | cytosol | 2.5.1.78 | ribH [WP_004750191_1] | -
Riboflavin synthase | 2 6,7-Dimethyl-8-(1-D-ribityl)lumazine -> 4-(1-D-Ribitylamino)-5-aminouracil + Riboflavin | cytosol | 2.5.1.9 | P255_RS11965 [WP_004749940_1] | -
Riboflavin kinase | ATP + Riboflavin -> ADP + FMN + H+ | cytosol | 2.7.1.26 | ribF [WP_004902903_1] | -
FMN adenylyltransferase | ATP + FMN + H+ -> Flavin adenine dinucleotide oxidized + Diphosphate | cytosol | 2.7.7.2 | ribF [WP_004902903_1] | -
FMN reductase | FMN + H+ + Nicotinamide adenine dinucleotide - reduced -> Reduced FMN + Nicotinamide adenine dinucleotide | cytosol | 1.5.1.42 | msuE [WP_004898770_1] or P255_RS08200 [WP_004900493_1] | -
FMN reductase | FMN + H+ + Nicotinamide adenine dinucleotide phosphate - reduced -> Reduced FMN + Nicotinamide adenine dinucleotide phosphate | cytosol | 1.5.1.39 | msuE [WP_004898770_1] | -
Erythrose 4-phosphate dehydrogenase | D-Erythrose 4-phosphate + H2O + Nicotinamide adenine dinucleotide <-> 4-Phospho-D-erythronate + 2 H+ + Nicotinamide adenine dinucleotide - reduced | cytosol | 1.2.1.72 | P255_RS04535 [WP_004903936_1] | -
Erythronate 4-phosphate (4per) dehydrogenase | 4-Phospho-D-erythronate + Nicotinamide adenine dinucleotide <-> H+ + Nicotinamide adenine dinucleotide - reduced + 2-Oxo-3-hydroxy-4-phosphobutanoate | cytosol | 1.1.1.290 | P255_RS03595 [WP_004903665_1] | -
O-Phospho-4-hydroxy-L-threonine:2-oxoglutarate aminotransferase | L-Glutamate + 2-Oxo-3-hydroxy-4-phosphobutanoate <-> 2-Oxoglutarate + O-Phospho-4-hydroxy-L-threonine | cytosol | 2.6.1.52 | serC [WP_004900316_1] | -
4-Hydroxy-L-threonine synthase | H2O + O-Phospho-4-hydroxy-L-threonine -> 4-Hydroxy-L-threonine + Phosphate | cytosol | 4.2.3.1 | thrC [WP_004902562_1] | -
4-Hydroxy-L-threonine kinase | 4-Hydroxy-L-threonine + ATP -> ADP + H+ + O-Phospho-4-hydroxy-L-threonine | cytosol | 2.7.1 | - | -
FAD reductase | Flavin adenine dinucleotide oxidized + H+ + Nicotinamide adenine dinucleotide - reduced -> Flavin adenine dinucleotide reduced + Nicotinamide adenine dinucleotide | cytosol | 1.5.1.45 | thiM [WP_004901458_1] | -
GDP diphosphokinase | ATP + GDP -> AMP + H+ + Guanosine 3',5'-bis(diphosphate) | cytosol | 2.7.6.5 | P255_RS00985 [WP_004899121_1] | -
Guanosine-3',5'-bis(diphosphate) 3'-diphosphatase | H2O + Guanosine 3',5'-bis(diphosphate) -> GDP + Diphosphate | cytosol | 3.1.7.2 | P255_RS00985 [WP_004899121_1] or WP_004903429.1 | -
Gamma-glutamylcysteine synthetase | ATP + L-Cysteine + L-Glutamate -> ADP + Gamma-L-Glutamyl-L-cysteine + H+ + Phosphate | cytosol | 6.3.2.2 | gshA [WP_004903036_1] | -
Glutathione synthetase | ATP + Gamma-L-Glutamyl-L-cysteine + Glycine -> ADP + Reduced glutathione + H+ + Phosphate | cytosol | 6.3.2.3 | gshB [WP_004902689_1] | -
Formaldehyde glutathione ligase (spontaneous) | Formaldehyde + Reduced glutathione <-> Hydroxymethylglutathione | cytosol | 4.4.1.22 | none (spontaneous) | -
Formaldehyde dehydrogenase | Hydroxymethylglutathione + Nicotinamide adenine dinucleotide <-> S-Formylglutathione + H+ + Nicotinamide adenine dinucleotide - reduced | cytosol | 1.1.1, 1.1.1.284 | P255_RS06925 [WP_004904857_1] | -
S-Formylglutathione hydralase | S-Formylglutathione + H2O -> Formate + Reduced glutathione + H+ | cytosol | 3.1.2.12 | fghA [WP_004902000_1] | -
Glutathione oxidoreductase | Oxidized glutathione + H+ + Nicotinamide adenine dinucleotide phosphate - reduced <-> 2 Reduced glutathione + Nicotinamide adenine dinucleotide phosphate | cytosol | 1.8.1.7 | - | -
GTP cyclohydrolase I | GTP + H2O -> 2-Amino-4-hydroxy-6-(erythro-1,2,3-trihydroxypropyl)dihydropteridine triphosphate + Formate + H+ | cytosol | 3.5.4.16 | WP_004903718.1 or folE2 [WP_004903918_1] | -
Dihydroneopterin triphosphate pyrophosphatase | 2-Amino-4-hydroxy-6-(erythro-1,2,3-trihydroxypropyl)dihydropteridine triphosphate + H2O -> Dihydroneopterin monophosphate + H+ + Diphosphate | cytosol | 3.6.1.67 | P255_RS01290 [WP_004754341_1] or P255_RS08875 [WP_004900180_1] or rhlB [WP_004900546_1] | -
Dihydroneopterin monophosphate dephosphorylase | Dihydroneopterin monophosphate + H2O -> Dihydroneopterin + Phosphate | cytosol | 3.6.1.- | P255_RS01290 [WP_004754341_1] or rhlB [WP_004900546_1] or phoA [WP_004903733_1] | -
Dihydroneopterin aldolase reversible | Dihydroneopterin <-> 6-hydroxymethyl dihydropterin + Glycolaldehyde | cytosol | 4.1.2.25 | folB [WP_004901139_1] | -
6-hydroxymethyl-dihydropterin pyrophosphokinase | 6-hydroxymethyl dihydropterin + ATP -> 6-hydroxymethyl-dihydropterin pyrophosphate + AMP + H+ | cytosol | 2.7.6.3 | folK [WP_004903433_1] | -
GTP cyclohydrolase II (25drapp) | GTP + 3 H2O -> 2,5-Diamino-6-(ribosylamino)-4-(3H)-pyrimidinone 5'-phosphate + Formate + 2 H+ + Diphosphate | cytosol | 3.5.4.25 | ribA [WP_004898313_1] | -
Diaminohydroxyphosphoribosylaminopryrimidine deaminase (25drapp) | 2,5-Diamino-6-(ribosylamino)-4-(3H)-pyrimidinone 5'-phosphate + H+ + H2O -> 5-Amino-6-(5'-phosphoribosylamino)uracil + Ammonium | cytosol | 3.5.4.26 | ribD [WP_035365578_1] | -
5-amino-6-(5-phosphoribosylamino)uracil reductase | 5-Amino-6-(5'-phosphoribosylamino)uracil + H+ + Nicotinamide adenine dinucleotide phosphate - reduced -> 5-Amino-6-(5'-phosphoribitylamino)uracil + Nicotinamide adenine dinucleotide phosphate | cytosol | 1.1.1.193 | ribD [WP_035365578_1] | -
Pyrimidine phosphatase | 5-Amino-6-(5'-phosphoribitylamino)uracil + H2O -> 4-(1-D-Ribitylamino)-5-aminouracil + Phosphate | cytosol | 3.1.3.- | - | -
GTP diphosphokinase | ATP + GTP -> AMP + Guanosine 3'-diphosphate 5'-triphosphate + H+ | cytosol | 2.7.6.5 | P255_RS05560 [WP_004901327_1] or P255_RS02865 [WP_004903426_1] | -
Guanosine 3'-diphosphate 5'-triphosphate 3'-diphosphatase | Guanosine 3'-diphosphate 5'-triphosphate + H2O -> GTP + Diphosphate | cytosol | 3.1.7.2 | P255_RS00985 [WP_004899121_1] or WP_004903429.1 | -
Guanosine-5'-triphosphate,3'-diphosphate diphosphatase | Guanosine 3'-diphosphate 5'-triphosphate + H2O -> H+ + Phosphate + Guanosine 3',5'-bis(diphosphate) | cytosol | 3.6.1.40 | ppx [WP_004903472_1] | -
Hydroxyethylthiazole kinase | 4-Methyl-5-(2-hydroxyethyl)-thiazole + ATP -> 4-Methyl-5-(2-phosphoethyl)-thiazole + ADP + H+ | cytosol | 2.7.1.50 | thiM [WP_004901458_1] | -
Hydroxymethylpyrimidine kinase (ATP) | 4-Amino-5-hydroxymethyl-2-methylpyrimidine + ATP -> 4-Amino-2-methyl-5-phosphomethylpyrimidine + ADP + H+ | cytosol | 2.7.1.49 | thiE [WP_004900101_1] or P255_RS10575 [WP_004901985_1] | -
Isochorismate synthase | Chorismate <-> Isochorismate | cytosol | 5.4.4.2 | - | -
Isochorismatase | H2O + Isochorismate -> 2,3-Dihydro-2,3-dihydroxybenzoate + Pyruvate | cytosol | 3.3.2.1 | - | -
2,3-dihydro-2,3-dihydroxybenzoate dehydrogenase | 2,3-Dihydro-2,3-dihydroxybenzoate + Nicotinamide adenine dinucleotide <-> 2,3-Dihydroxybenzoate + H+ + Nicotinamide adenine dinucleotide - reduced | cytosol | 1.3.1.28 | P255_RS00615 [WP_004898962_1] | -
2,3-dihydroxybenzoate adenylate synthase | 2,3-Dihydroxybenzoate + ATP + H+ -> (2,3-Dihydroxybenzoyl)adenylate + Diphosphate | cytosol | 2.7.7.58 | - | -
Enterochelin synthase | 3 (2,3-Dihydroxybenzoyl)adenylate + 3 L-seryl-AMP -> 6 AMP + Enterochelin + 9 H+ | cytosol | - | - | -
Lipoyl(octanoyl) transferase | H+ + Octanoyl-ACP (n-C8:0ACP) -> Acyl carrier protein + Octanoate (protein bound) | cytosol | - | lipB [WP_004899970_1] | -
3-methyl-2-oxobutanoate hydroxymethyltransferase | 3-Methyl-2-oxobutanoate + H2O + 5,10-Methylenetetrahydrofolate -> 2-Dehydropantoate + 5,6,7,8-Tetrahydrofolate | cytosol | 2.1.2.11 | panB [WP_004903435_1] | -
2-dehydropantoate 2-reductase | 2-Dehydropantoate + H+ + Nicotinamide adenine dinucleotide phosphate - reduced -> Nicotinamide adenine dinucleotide phosphate + (R)-Pantoate | cytosol | 1.1.1.169 | P255_RS06070 [WP_004901565_1] | -
NAD diphosphatase | H2O + Nicotinamide adenine dinucleotide -> AMP + 2 H+ + NMN | cytosol | 3.6.1.9 | nudC [WP_004903623_1] or WP_035365363.1 | -
Nicotinamide-nucleotide adenylyltransferase | ATP + H+ + NMN -> Nicotinamide adenine dinucleotide + Diphosphate | cytosol | 2.7.7.18 | WP_004900402.1 | -
NAD kinase | ATP + Nicotinamide adenine dinucleotide -> ADP + H+ + Nicotinamide adenine dinucleotide phosphate | cytosol | 2.7.1.23 | WP_004751215.1 | -
NAD synthase (nh3) | ATP + Deamino-NAD+ + Ammonium -> AMP + H+ + Nicotinamide adenine dinucleotide + Diphosphate | cytosol | 6.3.1.5 | P255_RS03205 [WP_004903544_1] | -
Nicotinic acid mononucleotide pyrophosphorylase | ATP + H2O + Nicotinate + 5-Phospho-alpha-D-ribose 1-diphosphate -> ADP + Nicotinate D-ribonucleotide + Phosphate + Diphosphate | cytosol | 6.3.4.21 | pncB [WP_004902808_1] | -
Naphthoate synthase | O-Succinylbenzoyl-CoA -> Coenzyme A + 1,4-Dihydroxy-2-naphthoate | cytosol | 4.1.3.36 | P255_RS06155 [WP_004901597_1] | -
Pyridoxal kinase | ATP + Pyridoxal -> ADP + H+ + Pyridoxal 5'-phosphate | cytosol | 2.7.1.35 | - | -
Ribosylnicotinamide kinase | ATP + N Ribosylnicotinamide C11H15N2O5 -> ADP + H+ + NMN | cytosol | 2.7.1.22 | P255_RS12985 [WP_004902916_1] | -
(L-seryl)adenylate synthase | ATP + H+ + L-Serine <-> Diphosphate + L-seryl-AMP | cytosol | - | - | -
Tyrosine lyase | S-Adenosyl-L-methionine + Nicotinamide adenine dinucleotide phosphate - reduced + L-Tyrosine -> P-Cresol + 5'-Deoxyadenosine + Dehydroglycine + H+ + L-Methionine + Nicotinamide adenine dinucleotide phosphate | cytosol | 4.1.99.19 | P255_RS08120 [WP_004900538_1] | -
Coproporphyrinogen oxidase (O2 required) | Coproporphyrinogen III + 2 H+ + O2 -> 2 CO2 + 2 H2O + Protoporphyrinogen IX | cytosol | 1.3.3.3 | hemF [WP_004903101_1] | -
Protoporphyrinogen oxidase (aerobic) | 1.5 O2 + Protoporphyrinogen IX -> 3 H2O + Protoporphyrin | cytosol | 1.3.3.4 | prmB [WP_004901477_1] or hemJ [WP_004901972_1] | -
Oxygen Independent coproporphyrinogen-III oxidase | 2 S-Adenosyl-L-methionine + Coproporphyrinogen III -> 2 CO2 + 2 5'-Deoxyadenosine + 2 L-Methionine + Protoporphyrinogen IX | cytosol | 1.3.99.22 | WP_004903084.1 or hemN [WP_004903103_1] | -
Glutamate-1-semialdehyde aminotransferase | L-Glutamate 1-semialdehyde <-> 5-Amino-4-oxopentanoate | cytosol | 5.4.3.8 | hemL [WP_004900102_1] | -
Porphobilinogen synthase | 2 5-Amino-4-oxopentanoate -> H+ + 2 H2O + Porphobilinogen | cytosol | 4.2.1.24 | hemB [WP_004903190_1] | -
Hydroxymethylbilane synthase | H2O + 4 Porphobilinogen -> Hydroxymethylbilane + 4 Ammonium | cytosol | 4.3.1.8 | hemC [WP_035365508_1] | -
Uroporphyrinogen-III synthase | Hydroxymethylbilane -> H2O + Uroporphyrinogen III | cytosol | 4.2.1.75 | P255_RS11795 [WP_004902517_1] | -
Uroporphyrinogen methyltransferase | 2 S-Adenosyl-L-methionine + Uroporphyrinogen III -> 2 S-Adenosyl-L-homocysteine + Dihydrosirohydrochlorin + H+ | cytosol | 2.1.1.107 | cysG [WP_004899956_1] | -
Sirohydrochlorin dehydrogenase (NAD) | Dihydrosirohydrochlorin + Nicotinamide adenine dinucleotide -> H+ + Nicotinamide adenine dinucleotide - reduced + Sirohydrochlorin | cytosol | 1.3.1.76 | cysG [WP_004899956_1] | -
Uroporphyrinogen decarboxylase (uroporphyrinogen III) | 4 H+ + Uroporphyrinogen III -> 4 CO2 + Coproporphyrinogen III | cytosol | 4.1.1.37 | hemE [WP_035364994_1] | -
Glutamyl-tRNA reductase | L-Glutamyl-tRNA(Glu) + H+ + Nicotinamide adenine dinucleotide phosphate - reduced -> L-Glutamate 1-semialdehyde + Nicotinamide adenine dinucleotide phosphate + TRNA (Glu) | cytosol | 1.2.1.70 | hemA [WP_004900005_1] | -
Glutamyl-tRNA synthetase | ATP + L-Glutamate + TRNA (Glu) -> AMP + L-Glutamyl-tRNA(Glu) + Diphosphate | cytosol | 6.1.1.24 | gltX [WP_004898977_1] or gluQRS [WP_004902544_1] | -

Genes: WP_035365131.1, thrC, WP_004902904.1, pabC, mltG, glyA, ubiE, P255_RS10310, rraA, thiC, ribD, panD, P255_RS03690, nadB, bioB, ispE, hemF, WP_004903084.1, hemN, ribB, ribA, ribBA, P255_RS00615, P255_RS02340, folC, folB, folP, P255_RS09495, rpsA, P255_RS01290, rhlB, phoA, P255_RS08875, coaE, P255_RS06070, ispC, dxs, P255_RS04535, thiM, P255_RS06925, hemH, ribF, msuE, P255_RS08200, hemL, P255_RS00985, WP_004903429.1, gshA, hemA, gltX, gluQRS, gshB, WP_004903718.1, folE2, ppx, P255_RS05560, P255_RS02865, ubiA, cyoE, hemC, thiE, P255_RS10575, folK, iscU, P255_RS07250, iscA, ispH, lipB, lipA, ispG, ispF, ispD, panB, nudC, WP_035365363.1, WP_004751215.1, P255_RS03205, pncB, WP_004900402.1, nadC, P255_RS06155, sdsA, serC, P255_RS00925, panC, pdxH, pdxJ, pdxA, P255_RS03595, P255_RS10095, hemB, coaBC, prmB, hemJ, coaD, nadA, ribH, P255_RS11965, P255_RS12985, fghA, cysG, thiL, P255_RS08120, uppS, P255_RS11795, hemE

Subsystem: Cofactor and Prosthetic Group Biosynthesis